Fusobacterium nucleatum C-P10
=============================

Carbohydrate-active enzymes of this genome, by CAZy family (locus or protein name [GenBank protein]).
Taxonomy ID: 851
Lineage: cellular organisms; Bacteria; Fusobacteriati; Fusobacteriota; Fusobacteriia; Fusobacteriales; Fusobacteriaceae; Fusobacterium
Glycoside Hydrolases (GH) in 7 proteins; GlycosylTransferases (GT) in 26 proteins; Carbohydrate Esterases (CE) in 3 proteins; Carbohydrate-Binding Modules (CBM) in 3 proteins

GH23
  FNCP10_00460 [BEO95191.1]
GH32
  FNCP10_09590 (SacA) [BEO96104.1]
GH73
  FNCP10_23100 [BEO97455.1]
GH77
  FNCP10_04690 (MalQ) [BEO95614.1]
GH191
  FNCP10_01010 [BEO95246.1]
GT1
  FNCP10_23540 [BEO97499.1]
GT2
  FNCP10_01400 [BEO95285.1]
  FNCP10_07350 [BEO95880.1]
  FNCP10_23560 [BEO97501.1]
  FNCP10_09680 [BEO96113.1]
GT4
  FNCP10_09650 [BEO96110.1]
  FNCP10_21480 [BEO97293.1]
  FNCP10_09640 [BEO96109.1]
GT4+CE4
  FNCP10_11240 [BEO96269.1]
GT5
  FNCP10_04640 [BEO95609.1]
GT9
  FNCP10_01420 [BEO95287.1]
  FNCP10_01440 [BEO95289.1]
  FNCP10_01410 [BEO95286.1]
  FNCP10_09690 [BEO96114.1]
  FNCP10_06010 [BEO95746.1]
GT19
  FNCP10_01910 (LpxB) [BEO95336.1]
GT28
  FNCP10_15330 (MurG) [BEO96678.1]
GT30
  FNCP10_22900 (TrmB) [BEO97435.1]
GT35
  FNCP10_04680 [BEO95613.1]
GT51
  FNCP10_01710 (PbpC) [BEO95316.1]
  FNCP10_01250 [BEO95270.1]
GT56
  FNCP10_21540 [BEO97299.1]
GT101
  FNCP10_09700 [BEO96115.1]
GT104
  FNCP10_03230 (EarP) [BEO95468.1]
GT119
  FNCP10_18390 [BEO96984.1]
  FNCP10_06480 (RodA) [BEO95793.1]
CE9
  FNCP10_07810 (NagA) [BEO95926.1]
CE11
  FNCP10_01870 (LpxC) [BEO95332.1]
CBM48+GH13
  FNCP10_04180 [BEO95563.1]
  FNCP10_04670 (GlgB) [BEO95612.1]
CBM50+CBM50
  FNCP10_00800 [BEO95225.1]